A KEGG organism pathway
Organism: Abyssibius alkaniclasticus (Prokaryotes > Bacteria > Alphaproteobacteria > Abyssibius)
Derived from the reference map by orthology, which does not show that the pathway is active here.
Only part of this genome's gene assignments is listed here.

## Genes
  mraY (LGT41_0008815): phospho-N-acetylmuramoyl-pentapeptide-transferase [K01000; EC 2.7.8.13]
  alr (LGT41_0014240): alanine racemase [K01775; EC 5.1.1.1]
  murF (LGT41_0008810): UDP-N-acetylmuramoyl-tripeptide--D-alanyl-D-alanine ligase [K01929; EC 6.3.2.10]

The pathway described above: Vancomycin resistance - Abyssibius alkaniclasticus
KEGG pathway aalk01502
Class: Human Diseases > Drug resistance: antimicrobial
